Organism: Micromonospora nigra. Proteins placed by automatic annotation (unreviewed entries).

Member: phosphatidylglycerol--prolipoprotein diacylglyceryl transferase (EC 2.5.1.145). Genes: lgt (GA0070616_0859, A0A1C6RFI7)
  L-cysteinyl-[prolipoprotein] + a 1,2-diacyl-sn-glycero-3-phospho-(1'-sn-glycerol) = an S-1,2-diacyl-sn-glyceryl-L-cysteinyl-[prolipoprotein] + sn-glycerol 1-phosphate + H(+) [RHEA:56712]

Pathway: lipoprotein biosynthesis (diacylglyceryl transfer) (protein modification) in Micromonospora nigra.
